A KEGG organism pathway
Organism: Sesamum indicum (sesame) (Eukaryotes > Plants > Eudicots > Sesame family)
Projected from a reference pathway through KEGG orthologs, so not all of it need apply to this organism.

[Reactions]
  Dopamine => 3,4-Dihydroxyphenylacetaldehyde. Dopamine + H2O + Oxygen <=> 3,4-Dihydroxyphenylacetaldehyde + Ammonia + Hydrogen peroxide (R04300, EC 1.4.3.21). Catalysed by primary-amine oxidase: LOC105157267 (105157267), LOC105164213 (105164213), LOC105164214 (105164214), LOC105172783 (105172783), LOC105171578 (105171578), LOC105171579 (105171579), LOC105179376 (105179376), LOC105171340 (105171340).
  L-Tyrosine => 3,4-Dihydroxy-L-phenylalanine. Oxygen + 2 L-Tyrosine <=> 2 3,4-Dihydroxy-L-phenylalanine (R00031, EC 1.10.3.1). Catalysed by polyphenol oxidase: 105176878, 105160756, 105165833, 105165515, 105165516, 105165518, 105165519, 105168092, 105175637, 105176864, 105176877, 105176879.
  3,4-Dihydroxy-L-phenylalanine => Dopamine. 3,4-Dihydroxy-L-phenylalanine <=> Dopamine + CO2 (R02080, EC 4.1.1.28). Catalysed by aromatic-L-amino-acid/L-tryptophan decarboxylase: 105175765, 105167277, AAS (105163472).
  L-Tyrosine => 3-(4-Hydroxyphenyl)pyruvate. L-Tyrosine + 2-Oxoglutarate <=> 3-(4-Hydroxyphenyl)pyruvate + L-Glutamate (R00734, EC 2.6.1.1, 2.6.1.5). Catalysed by aspartate aminotransferase, chloroplastic: 105167001, ASP5 (105165023); tyrosine aminotransferase: TAT7 (105165816), 105178558; aspartate aminotransferase, cytoplasmic: ASP2 (105162085), ASP3 (105170896); aspartate aminotransferase, mitochondrial: ASP1 (105165617); bifunctional aspartate aminotransferase and glutamate/aspartate-prephenate aminotransferase: AAT (105171137).
  L-Tyrosine => Tyramine. L-Tyrosine <=> Tyramine + CO2 (R00736, EC 4.1.1.28). Catalysed by aromatic-L-amino-acid/L-tryptophan decarboxylase: 105175765, 105167277, AAS.

The pathway described above: Isoquinoline alkaloid biosynthesis - Sesamum indicum (sesame)
KEGG pathway sind00950
Class: Metabolism > Biosynthesis of other secondary metabolites
